Pathway: Folate biosynthesis - Janibacter terrae
KEGG pathway jtr00790
Organism: Janibacter terrae (Prokaryotes > Bacteria > Actinomycetota > Janibacter)
The steps and any description are KEGG's general ones. This genome's genes are matched to them by orthology.
Only part of this genome's gene assignments is listed here.
Class: Metabolism > Metabolism of cofactors and vitamins

Reactions:
- GTP => Formamidopyrimidine nucleoside triphosphate. GTP + H2O <=> Formamidopyrimidine nucleoside triphosphate (R00428, EC 3.5.4.16). Catalysed by GTP cyclohydrolase IA: folE (V3C34_16520).
- Formamidopyrimidine nucleoside triphosphate => 2,5-Diaminopyrimidine nucleoside triphosphate. Formamidopyrimidine nucleoside triphosphate + H2O <=> 2,5-Diaminopyrimidine nucleoside triphosphate + Formate (R05046, EC 3.5.4.16). Catalysed by GTP cyclohydrolase IA: folE.
- 2,5-Diaminopyrimidine nucleoside triphosphate <=> 2,5-Diamino-6-(5'-triphosphoryl-3',4'-trihydroxy-2'-oxopentyl)-amino-4-oxopyrimidine (R05048, EC 3.5.4.16). Catalysed by GTP cyclohydrolase IA: folE.
- 2,5-Diamino-6-(5'-triphosphoryl-3',4'-trihydroxy-2'-oxopentyl)-amino-4-oxopyrimidine => 7,8-Dihydroneopterin 3'-triphosphate. 7,8-Dihydroneopterin 3'-triphosphate + H2O <=> 2,5-Diamino-6-(5'-triphosphoryl-3',4'-trihydroxy-2'-oxopentyl)-amino-4-oxopyrimidine (R04639, EC 3.5.4.16). Catalysed by GTP cyclohydrolase IA: folE.
- 6-(Hydroxymethyl)-7,8-dihydropterin => Dihydropteroate. 6-(Hydroxymethyl)-7,8-dihydropterin + 4-Aminobenzoate <=> Dihydropteroate + H2O (R03066, EC 2.5.1.15). Catalysed by dihydropteroate synthase: folP (V3C34_16515).
- 6-Hydroxymethyl-7,8-dihydropterin diphosphate => Dihydropteroate. 6-Hydroxymethyl-7,8-dihydropterin diphosphate + 4-Aminobenzoate <=> Diphosphate + Dihydropteroate (R03067, EC 2.5.1.15). Catalysed by dihydropteroate synthase: folP.
- Dihydrofolate <=> Tetrahydrofolate. Tetrahydrofolate + NAD+ <=> Dihydrofolate + NADH + H+ (R00936, EC 1.5.1.3). Catalysed by dihydrofolate reductase: V3C34_13350.
- Dihydrofolate <=> Tetrahydrofolate. Tetrahydrofolate + NADP+ <=> Dihydrofolate + NADPH + H+ (R00939, EC 1.5.1.3). Catalysed by dihydrofolate reductase: V3C34_13350.
- GTP => 2,5-Diamino-6-(5-phospho-D-ribosylamino)pyrimidin-4(3H)-one. GTP + 4 H2O <=> Formate + 2,5-Diamino-6-(5-phospho-D-ribosylamino)pyrimidin-4(3H)-one + 2 Orthophosphate (R00425, EC 3.5.4.25). Catalysed by GTP cyclohydrolase II: ribA (V3C34_15395).
- GTP => (8S)-3',8-Cyclo-7,8-dihydroguanosine 5'-triphosphate. GTP + S-Adenosyl-L-methionine + Reduced acceptor <=> (8S)-3',8-Cyclo-7,8-dihydroguanosine 5'-triphosphate + 5'-Deoxyadenosine + L-Methionine + Acceptor (R09394, EC 4.1.99.22). Catalysed by GTP 3',8-cyclase: moaA (V3C34_13840).
- (8S)-3',8-Cyclo-7,8-dihydroguanosine 5'-triphosphate => Precursor Z. (8S)-3',8-Cyclo-7,8-dihydroguanosine 5'-triphosphate + H2O <=> Precursor Z + Diphosphate (R11372, EC 4.6.1.17). Catalysed by cyclic pyranopterin monophosphate synthase: moaC (V3C34_13820).
- Dihydrofolate <=> Folate. Dihydrofolate + NAD+ <=> Folate + NADH + H+ (R02235, EC 1.5.1.3). Catalysed by dihydrofolate reductase: V3C34_13350.
- Folate => Tetrahydrofolate. Tetrahydrofolate + 2 NAD+ <=> Folate + 2 NADH + 2 H+ (R00937, EC 1.5.1.3). Catalysed by dihydrofolate reductase: V3C34_13350.
- Folate => Tetrahydrofolate. Tetrahydrofolate + 2 NADP+ <=> Folate + 2 NADPH + 2 H+ (R00940, EC 1.5.1.3). Catalysed by dihydrofolate reductase: V3C34_13350.
- Dihydrofolate <=> Folate. Dihydrofolate + NADP+ <=> Folate + NADPH + H+ (R02236, EC 1.5.1.3). Catalysed by dihydrofolate reductase: V3C34_13350.
- 7,8-Dihydrobiopterin => Tetrahydrobiopterin. Tetrahydrobiopterin + NADP+ <=> 7,8-Dihydrobiopterin + NADPH + H+ (R11765, EC 1.5.1.3). Catalysed by dihydrofolate reductase: V3C34_13350.
- Chorismate => 4-Amino-4-deoxychorismate. Chorismate + L-Glutamine <=> 4-Amino-4-deoxychorismate + L-Glutamate (R01716, EC 2.6.1.85). Catalysed by para-aminobenzoate synthetase component II: V3C34_02555.
